Organism: Pediococcus pentosaceus ATCC 25745. Proteins placed by automatic annotation (unreviewed entries).

Sub-pathway: protein N(6)-(lipoyl)lysine from lipoate
Step 1 of 2: lipoate--protein ligase (EC 6.3.1.20). Genes: PEPE_1774 (Q03DC7)
  L-lysyl-[lipoyl-carrier protein] + (R)-lipoate + ATP = N(6)-[(R)-lipoyl]-L-lysyl-[lipoyl-carrier protein] + AMP + diphosphate + H(+) [RHEA:49288]

Pathway: protein lipoylation via exogenous pathway (protein modification) in Pediococcus pentosaceus ATCC 25745.
